Organism: Nocardia bhagyanarayanae. Proteins placed by automatic annotation (unreviewed entries).

Sub-pathway: 5-aminolevulinate from L-glutamyl-tRNA(Glu)
Step 1 of 2: glutamyl-tRNA reductase (EC 1.2.1.70). Genes: hemA (FB390_1866, A0A543F8S6)
  (S)-4-amino-5-oxopentanoate + tRNA(Glu) + NADP(+) = L-glutamyl-tRNA(Glu) + NADPH + H(+) [RHEA:12344]
Step 2 of 2: glutamate-1-semialdehyde 2,1-aminomutase (EC 5.4.3.8). Genes: hemL (FB390_1881, A0A543F8W5)
  (S)-4-amino-5-oxopentanoate = 5-aminolevulinate [RHEA:14265]

Sub-pathway: coproporphyrinogen-III from 5-aminolevulinate
Step 1 of 4: porphobilinogen synthase (EC 4.2.1.24). Genes: FB390_1873 (A0A543F8U3)
  2 5-aminolevulinate = porphobilinogen + 2 H2O + H(+) [RHEA:24064]
Step 4 of 4: uroporphyrinogen decarboxylase (EC 4.1.1.37). Genes: hemE (FB390_3384, A0A543FCX4)
  uroporphyrinogen III + 4 H(+) = coproporphyrinogen III + 4 CO2 [RHEA:19865]

Pathway: protoporphyrin-IX biosynthesis (porphyrin-containing compound metabolism) in Nocardia bhagyanarayanae.
